EMBL GEMs Shewanella waksmanii ATCC BAA 643: Murein Recycling
Organism: Shewanella waksmanii ATCC BAA 643
28 reactions and 21 genes.
The model file names no subsystems; reactions are grouped by the subsystem or pathway that their identifiers have in BiGG, VMH, KEGG or MetaCyc, so a group may be only a fragment of its pathway.

1. L-alanyl-gamma-glutamate epimerase (ALAGLUE), EC 5.1.1.20
   L-alanine-D-glutamate ⇌ L-alanine-L-glutamate  (cytosol)

2. L-alanyl-gamma-L-glutamate peptidase (LALGP), EC 3.4.13.18
   L-alanine-L-glutamate + H2O → L-Alanine + L-Glutamate  (cytosol)
   Genes: WP_028774490.1

3. Murein D,D-endopeptidase (murein5px4p) (periplasm) (MDDEP3pp)
   H2O + Two disacharide linked murein units, pentapeptide crosslinked tetrapeptide (A2pm->D-ala) (middle of chain) → Two linked disacharide pentapeptide and tetrapeptide murein units (uncrosslinked, middle of chain)  (periplasm)
   Genes: WP_037470550.1 or WP_051484521.1

4. Murein D,D-endopeptidase (murein4px4px4p) (periplasm) (MDDEP4pp)
   H2O + Three disacharide linked murein units (tetrapeptide crosslinked tetrapeptide (A2pm->D-ala) & tetrapeptide corsslinked tetrapeptide (A2pm->D-ala)) (middle of chain) → Three disacharide linked murein units (tetrapeptide crosslinked tetrapeptide (A2pm->D-ala), one uncrosslinked tetrapaptide) (middle of chain)  (periplasm)
   Genes: WP_037470550.1 or WP_051484521.1

5. Murein lytic transglycosylase (murein4px4p4p) (periplasm) (MLTGY4pp)
   Three disacharide linked murein units (tetrapeptide crosslinked tetrapeptide (A2pm->D-ala), one uncrosslinked tetrapaptide) (middle of chain) → N-Acetyl-D-glucosamine(anhydrous)N-Acetylmuramyl-tetrapeptide + Two disacharide linked murein units, tetrapeptide corsslinked tetrapeptide (A2pm->D-ala) (middle of chain)  (periplasm)
   Genes: WP_028771651.1 or WP_028772684.1 or WP_028775260.1 or WP_051484419.1

6. N-Acetyl-D-glucosamine(anhydrous)N-Acetylmuramyl-tetrapeptide amidase (periplasm) (AGM4PApp)
   N-Acetyl-D-glucosamine(anhydrous)N-Acetylmuramyl-tetrapeptide + H2O → L-alanine-D-glutamate-meso-2,6-diaminoheptanedioate-D-alanine + N-Acetyl-D-glucosamine(anhydrous)N-Acetylmuramic acid  (periplasm)
   Genes: WP_084632602.1

7. GlcNAc-anhMurNAc transport in via proton symport (periplasm) (AGMt2pp)
   N-Acetyl-D-glucosamine(anhydrous)N-Acetylmuramic acid [periplasm] + H+ [periplasm] → N-Acetyl-D-glucosamine(anhydrous)N-Acetylmuramic acid [cytosol] + H+ [cytosol]
   Genes: WP_051484758.1

8. N-Acetyl-D-glucosamine(anhydrous)N-Acetylmuramyl beta -1,4-N-acetylglucosaminidase (AGMH)
   N-Acetyl-D-glucosamine(anhydrous)N-Acetylmuramic acid + H2O → N-Acetyl-D-glucosamine + 1,6-anhydrous-N-Acetylmuramate  (cytosol)
   Genes: WP_028772455.1

9. N-acetylglucosamine kinase (ACGAMK), EC 2.7.1.59
   N-Acetyl-D-glucosamine + ATP → N-Acetyl-D-glucosamine 6-phosphate + ADP + H+  (cytosol)
   Genes: WP_028774318.1

10. 1,6-anhydrous-N-Acetylmuramate kinase (ANHMK)
   1,6-anhydrous-N-Acetylmuramate + ATP + H2O → N-acetylmuramate 6-phosphate + ADP + H+  (cytosol)
   Genes: WP_028774051.1

11. GlcNAc-anhMurNAc tetrapeptide transport in via proton symport (periplasm) (AGM4Pt2pp)
   N-Acetyl-D-glucosamine(anhydrous)N-Acetylmuramyl-tetrapeptide [periplasm] + H+ [periplasm] → N-Acetyl-D-glucosamine(anhydrous)N-Acetylmuramyl-tetrapeptide [cytosol] + H+ [cytosol]
   Genes: WP_051484758.1

12. N-Acetyl-D-glucosamine(anhydrous)N-Acetylmuramyl-tetrapeptide amidase (AGM4PA)
   N-Acetyl-D-glucosamine(anhydrous)N-Acetylmuramyl-tetrapeptide + H2O → L-alanine-D-glutamate-meso-2,6-diaminoheptanedioate-D-alanine + N-Acetyl-D-glucosamine(anhydrous)N-Acetylmuramic acid  (cytosol)
   Genes: WP_028773323.1

13. UDP-N-acetylmuramate:L-alanyl-gamma-D-glutamyl-meso-diaminopimelate-D-alanine ligase (UM4PL)
   L-alanine-D-glutamate-meso-2,6-diaminoheptanedioate-D-alanine + ATP + UDP-N-acetylmuramate → ADP + H+ + Phosphate + UDP-N-acetylmuramoyl-L-alanyl-D-gamma-glutamyl-meso-2,6-diaminopimelate-D-alanine  (cytosol)
   Genes: WP_028772066.1

14. UDP-N-acetylmuramoyl-L-alanyl-D-gamma-glutamyl-meso-2,6-diaminopimelate-D-alanine L,D-carboxypeptidase (UM4PCP)
   H2O + UDP-N-acetylmuramoyl-L-alanyl-D-gamma-glutamyl-meso-2,6-diaminopimelate-D-alanine → D-Alanine + UDP-N-acetylmuramoyl-L-alanyl-D-gamma-glutamyl-meso-2,6-diaminopimelate  (cytosol)

15. N-Acetyl-D-glucosamine(anhydrous)N-Acetylmuramyl-tetrapeptide beta -1,4-N-acetylglucosaminidase (AGM4PH)
   N-Acetyl-D-glucosamine(anhydrous)N-Acetylmuramyl-tetrapeptide + H2O → N-Acetyl-D-glucosamine + 1,6-anhydrous-N-Acetylmuramyl-tetrapeptide  (cytosol)
   Genes: WP_028772455.1

16. Anhydrous-N-Acetylmuramyl-tetrapeptide amidase (AM4PA)
   1,6-anhydrous-N-Acetylmuramyl-tetrapeptide + H2O → L-alanine-D-glutamate-meso-2,6-diaminoheptanedioate-D-alanine + 1,6-anhydrous-N-Acetylmuramate  (cytosol)
   Genes: WP_028773323.1

17. Murein D,D-endopeptidase (murein4px4p) (periplasm) (MDDEP1pp)
   H2O + Two disacharide linked murein units, tetrapeptide corsslinked tetrapeptide (A2pm->D-ala) (middle of chain) → Two linked disacharide tetrapeptide murein units (uncrosslinked, middle of chain)  (periplasm)
   Genes: WP_037470550.1 or WP_051484521.1

18. Murein lytic transglycosylase (murein4p4p) (periplasm) (MLTGY1pp)
   Two linked disacharide tetrapeptide murein units (uncrosslinked, middle of chain) → 2 N-Acetyl-D-glucosamine(anhydrous)N-Acetylmuramyl-tetrapeptide  (periplasm)
   Genes: WP_028771651.1 or WP_028772684.1 or WP_028775260.1 or WP_051484419.1

19. Murein L,D-endopeptidase (murein3px3p) (periplasm) (MLDEP1pp)
   H2O + Two disacharide linked murein units, tripeptide crosslinked tripeptide (A2pm->A2pm) (middle of chain) → Two linked disacharide tripeptide murein units (uncrosslinked, middle of chain)  (periplasm)
   Genes: WP_028771859.1 or WP_028772187.1 or WP_028773539.1 or WP_028773584.1 or WP_028773585.1 or WP_051484617.1 or WP_051484627.1

20. Murein lytic transglycosylase (murein3p3p) (periplasm) (MLTGY3pp)
   Two linked disacharide tripeptide murein units (uncrosslinked, middle of chain) → 2 N-Acetyl-D-glucosamine(anhydrous)N-Acetylmuramyl-tripeptide  (periplasm)
   Genes: WP_028771651.1 or WP_028772684.1 or WP_028775260.1 or WP_051484419.1

21. N-Acetyl-D-glucosamine(anhydrous)N-Acetylmuramyl-tripeptide amidase (periplasm) (AGM3PApp)
   N-Acetyl-D-glucosamine(anhydrous)N-Acetylmuramyl-tripeptide + H2O → L-alanine-D-glutamate-meso-2,6-diaminoheptanedioate + N-Acetyl-D-glucosamine(anhydrous)N-Acetylmuramic acid  (periplasm)
   Genes: WP_084632602.1

22. GlcNAc-anhMurNAc tripeptide transport in via proton symport (periplasm) (AGM3Pt2pp)
   N-Acetyl-D-glucosamine(anhydrous)N-Acetylmuramyl-tripeptide [periplasm] + H+ [periplasm] → N-Acetyl-D-glucosamine(anhydrous)N-Acetylmuramyl-tripeptide [cytosol] + H+ [cytosol]
   Genes: WP_051484758.1

23. N-Acetyl-D-glucosamine(anhydrous)N-Acetylmuramyl-tripeptide amidase (AGM3PA)
   N-Acetyl-D-glucosamine(anhydrous)N-Acetylmuramyl-tripeptide + H2O → L-alanine-D-glutamate-meso-2,6-diaminoheptanedioate + N-Acetyl-D-glucosamine(anhydrous)N-Acetylmuramic acid  (cytosol)
   Genes: WP_028773323.1

24. UDP-N-acetylmuramate:L-alanyl-gamma-D-glutamyl-meso-diaminopimelate ligase (UM3PL)
   L-alanine-D-glutamate-meso-2,6-diaminoheptanedioate + ATP + UDP-N-acetylmuramate → ADP + H+ + Phosphate + UDP-N-acetylmuramoyl-L-alanyl-D-gamma-glutamyl-meso-2,6-diaminopimelate  (cytosol)
   Genes: WP_028772066.1

25. N-Acetyl-D-glucosamine(anhydrous)N-Acetylmuramyl-tripeptide beta -1,4-N-acetylglucosaminidase (AGM3PH)
   N-Acetyl-D-glucosamine(anhydrous)N-Acetylmuramyl-tripeptide + H2O → N-Acetyl-D-glucosamine + 1,6-anhydrous-N-Acetylmuramyl-tripeptide  (cytosol)
   Genes: WP_028772455.1

26. Anhydrous-N-Acetylmuramyl-tripeptide amidase (AM3PA)
   1,6-anhydrous-N-Acetylmuramyl-tripeptide + H2O → L-alanine-D-glutamate-meso-2,6-diaminoheptanedioate + 1,6-anhydrous-N-Acetylmuramate  (cytosol)
   Genes: WP_028773323.1

27. Murein L,D-endopeptidase (murein5px3p) (periplasm) (MLDEP2pp)
   H2O + Two disacharide linked murein units, pentapeptide corsslinked tripeptide (A2pm->A2pm) (middle of chain) → Two linked disacharide pentapeptide and tripeptide murein units (uncrosslinked, middle of chain)  (periplasm)
   Genes: WP_028771859.1 or WP_028772187.1 or WP_028773539.1 or WP_028773584.1 or WP_028773585.1 or WP_051484617.1 or WP_051484627.1

28. Murein lytic transglycosylase (murein4p3p) (periplasm) (MLTGY2pp)
   Two linked disacharide tetrapeptide and tripeptide murein units (uncrosslinked, middle of chain) → N-Acetyl-D-glucosamine(anhydrous)N-Acetylmuramyl-tripeptide + N-Acetyl-D-glucosamine(anhydrous)N-Acetylmuramyl-tetrapeptide  (periplasm)
   Genes: WP_028771651.1 or WP_028772684.1 or WP_028775260.1 or WP_051484419.1

Genes: WP_028774318.1, WP_028773323.1, WP_084632602.1, WP_028772455.1, WP_051484758.1, WP_028774051.1, WP_028774490.1, WP_037470550.1, WP_051484521.1, WP_028771859.1, WP_028772187.1, WP_028773539.1, WP_028773584.1, WP_028773585.1, WP_051484617.1, WP_051484627.1, WP_028771651.1, WP_028772684.1, WP_028775260.1, WP_051484419.1, WP_028772066.1